# Protein homeostasis > ubiquitin-proteasome system > ubiquitin-fold protein conjugation > SUMO conjugation (sumoylation) > SUMO conjugation E2 enzyme (SCE1)

Organism: Solanum tuberosum
Source: MapMan bin assignment (PLAZA 5.0)

Genes assigned to this bin (5):
LOC102581266 LOC102588380 LOC102595511 LOC102596104 PGSC0003DMG400006481

Identifier: 19.2.2.2.3
Parent bin: Protein homeostasis > ubiquitin-proteasome system > ubiquitin-fold protein conjugation > SUMO conjugation (sumoylation)
